Galactose metabolism in Planococcus halocryophilus

Class: Carbohydrate metabolism. Proteins placed by automatic annotation (unreviewed entries).

Member: UDP-glucose 4-epimerase (EC 5.1.3.2). Genes: BBI08_08620 (A0A1C7DQK8)
  UDP-alpha-D-glucose = UDP-alpha-D-galactose [RHEA:22168]
